# RNA biosynthesis > transcriptional regulation > AP2/ERF  transcription factor superfamily > transcription factor (APD1)

Organism: Ceratophyllum demersum
Source: MapMan bin assignment (PLAZA 5.0)

Genes assigned to this bin (2):
- CDE02G4431
- CDE09G0677

Identifier: 15.5.7.4
Parent bin: RNA biosynthesis > transcriptional regulation > AP2/ERF  transcription factor superfamily
